Pathway: Mismatch repair - Proteiniclasticum sp. QWL-01
KEGG pathway proq03430
Organism: Proteiniclasticum sp. QWL-01 (Prokaryotes > Bacteria > Clostridia > Proteiniclasticum)
The steps and any description are KEGG's general ones. This genome's genes are matched to them by orthology.
Only part of this genome's gene assignments is listed here.
Class: Genetic Information Processing > Replication and repair

[Genes]
- ligA (P6M73_12605): DNA ligase (NAD+) [K01972; EC 6.5.1.2]
- dnaN (P6M73_16715): DNA polymerase III subunit beta [K02338; EC 2.7.7.7]
- holA (P6M73_06810): DNA polymerase III subunit delta [K02340; EC 2.7.7.7]
- P6M73_00770: 3'-5' exonuclease [K02342; EC 2.7.7.7]
- P6M73_14620: exonuclease domain-containing protein [K02342; EC 2.7.7.7]
- dnaX (P6M73_01445): DNA polymerase III subunit gamma/tau [K02343; EC 2.7.7.7]
- mutS (P6M73_08970): DNA mismatch repair protein MutS [K03555]
- mutL (P6M73_08975): DNA mismatch repair protein MutL [K03572]
- xseA (P6M73_08850): exodeoxyribonuclease VII large subunit [K03601; EC 3.1.11.6]
- xseB (P6M73_08855): exodeoxyribonuclease VII small subunit [K03602; EC 3.1.11.6]
- P6M73_12070: ATP-dependent helicase [K03657; EC 5.6.2.4]
- P6M73_04620: hypothetical protein [K07456]
